Isopentenyl diphosphate biosynthesis via DXP pathway in Pigmentiphaga humi

Class: Isoprenoid biosynthesis. Proteins placed by automatic annotation (unreviewed entries).

Sub-pathway: isopentenyl diphosphate from 1-deoxy-D-xylulose 5-phosphate
Step 1 of 6: 1-deoxy-D-xylulose-5-phosphate reductoisomerase (EC 1.1.1.267). Genes: dxr (PIGHUM_04403, A0A3P4B7L9)
  2-C-methyl-D-erythritol 4-phosphate + NADP(+) = 1-deoxy-D-xylulose 5-phosphate + NADPH + H(+) [RHEA:13717]
Step 2 of 6: 2-C-methyl-D-erythritol 4-phosphate cytidylyltransferase (EC 2.7.7.60). Genes: ispD (PIGHUM_02358, A0A3P4B1W9)
  2-C-methyl-D-erythritol 4-phosphate + CTP + H(+) = 4-CDP-2-C-methyl-D-erythritol + diphosphate [RHEA:13429]
Step 3 of 6: 4-(cytidine 5'-diphospho)-2-C-methyl-D-erythritol kinase (EC 2.7.1.148). Genes: ispE (PIGHUM_00908, A0A3P4AXQ1)
  4-CDP-2-C-methyl-D-erythritol + ATP = 4-CDP-2-C-methyl-D-erythritol 2-phosphate + ADP + H(+) [RHEA:18437]
Step 4 of 6: 2-C-methyl-D-erythritol 2,4-cyclodiphosphate synthase (EC 4.6.1.12). Genes: ispF (PIGHUM_02357, A0A3P4B3T1)
  4-CDP-2-C-methyl-D-erythritol 2-phosphate = 2-C-methyl-D-erythritol 2,4-cyclic diphosphate + CMP [RHEA:23864]
Step 5 of 6: (E)-4-hydroxy-3-methylbut-2-enyl-diphosphate synthase (flavodoxin) (EC 1.17.7.3). Genes: ispG (PIGHUM_02314, A0A3P4B1S8)
  (2E)-4-hydroxy-3-methylbut-2-enyl diphosphate + oxidized [flavodoxin] + H2O + 2 H(+) = 2-C-methyl-D-erythritol 2,4-cyclic diphosphate + reduced [flavodoxin] [RHEA:43604]
Step 6 of 6: 4-hydroxy-3-methylbut-2-enyl diphosphate reductase (EC 1.17.7.4). Genes: ispH (PIGHUM_02019, A0A3P4B0X7)
  dimethylallyl diphosphate + 2 oxidized [2Fe-2S]-[ferredoxin] + H2O = (2E)-4-hydroxy-3-methylbut-2-enyl diphosphate + 2 reduced [2Fe-2S]-[ferredoxin] + 2 H(+) [RHEA:24825]
  isopentenyl diphosphate + 2 oxidized [2Fe-2S]-[ferredoxin] + H2O = (2E)-4-hydroxy-3-methylbut-2-enyl diphosphate + 2 reduced [2Fe-2S]-[ferredoxin] + 2 H(+) [RHEA:24488]
